A KEGG organism pathway
Organism: Blastococcus brunescens (Prokaryotes > Bacteria > Actinomycetota > Blastococcus)
Genes are placed on KEGG's reference pathway by orthology. The organism may not use every step.

[Reaction sequence 1]
(1) D-Glucose 1-phosphate => dTDP-glucose. dTTP + D-Glucose 1-phosphate <=> Diphosphate + dTDP-glucose (R02328, EC 2.7.7.24). Catalysed by glucose-1-phosphate thymidylyltransferase: rfbA (U6N30_23980).
(2) dTDP-glucose => dTDP-4-oxo-6-deoxy-D-glucose. dTDP-glucose <=> dTDP-4-oxo-6-deoxy-D-glucose + H2O (R06513, EC 4.2.1.46). Catalysed by dTDP-glucose 4,6-dehydratase: rfbB (U6N30_00145), U6N30_00575.
(3) dTDP-4-oxo-6-deoxy-D-glucose <=> dTDP-4-dehydro-beta-L-rhamnose (R06514, EC 5.1.3.13). Catalysed by dTDP-4-dehydrorhamnose 3,5-epimerase/reductase: U6N30_00150.
(4) dTDP-4-dehydro-beta-L-rhamnose => dTDP-L-rhamnose. dTDP-L-rhamnose + NADP+ <=> dTDP-4-dehydro-beta-L-rhamnose + NADPH + H+ (R02777, EC 1.1.1.133). Catalysed by dTDP-4-dehydrorhamnose 3,5-epimerase/reductase: U6N30_00150.

[Further reactions]
D-Glucose 1-phosphate <=> D-Glucose 6-phosphate (R08639, EC 5.4.2.2). Catalysed by phosphoglucomutase: U6N30_29520.
D-Glucose 6-phosphate <=> 1D-myo-Inositol 3-phosphate (R07324, EC 5.5.1.4). Catalysed by myo-inositol-1-phosphate synthase: U6N30_29770.

This pathway is Streptomycin biosynthesis - Blastococcus brunescens.
KEGG pathway bbrg00521
Class: Metabolism > Biosynthesis of other secondary metabolites

[Modules complete in this genome]
dTDP-L-Rha biosynthesis, Glc-1P => dTDP-L-Rha (M00793)
